Organism: Vibrio xiamenensis. Proteins placed by automatic annotation (unreviewed entries).

Member: molybdopterin synthase (EC 2.8.1.12). Genes: SAMN04488136_1299 (A0A1G8F7U4)
  2 [molybdopterin-synthase sulfur-carrier protein]-C-terminal-Gly-aminoethanethioate + cyclic pyranopterin phosphate + H2O = molybdopterin + 2 [molybdopterin-synthase sulfur-carrier protein]-C-terminal Gly-Gly + 2 H(+) [RHEA:26333]
Member: molybdopterin molybdotransferase (EC 2.10.1.1). Genes: SAMN04488136_10529 (A0A1G7YBP2), SAMN04488136_11775 (A0A1G8CU86)
  adenylyl-molybdopterin + molybdate = Mo-molybdopterin + AMP + H(+) [RHEA:35047]
Member: GTP 3',8-cyclase (EC 4.1.99.22). Genes: moaA (SAMN04488136_1295, A0A1G8F7J3)
  GTP + AH2 + S-adenosyl-L-methionine = (8S)-3',8-cyclo-7,8-dihydroguanosine 5'-triphosphate + 5'-deoxyadenosine + L-methionine + A + H(+) [RHEA:49576]
Member: cyclic pyranopterin monophosphate synthase (EC 4.6.1.17). Genes: moaC (SAMN04488136_1297, A0A1G8F7Q9)
  (8S)-3',8-cyclo-7,8-dihydroguanosine 5'-triphosphate = cyclic pyranopterin phosphate + diphosphate [RHEA:49580]
Other members. Genes: SAMN04488136_1298 (A0A1G8F7V0), SAMN04488136_1296 (A0A1G8F800)

Pathway: molybdopterin biosynthesis (cofactor biosynthesis) in Vibrio xiamenensis.
